# Cell cycle organisation > mitosis and meiosis > sister chromatid separation > meiosis II spindle orientation > regulatory protein (JASON)

Organism: Trifolium pratense
Source: MapMan bin assignment (PLAZA 5.0)

Genes assigned to this bin (2):
- TPR.G25285
- TPR.G26007

Identifier: 13.3.4.6.1
Parent bin: Cell cycle organisation > mitosis and meiosis > sister chromatid separation > meiosis II spindle orientation
